Pathway: Nitrotoluene degradation - Mesoflavibacter sp. HG96
KEGG pathway mesq00633
Organism: Mesoflavibacter sp. HG96 (Prokaryotes > Bacteria > Bacteroidota > Mesoflavibacter)
The steps and any description are KEGG's general ones. This genome's genes are matched to them by orthology.
Only part of this genome's gene assignments is listed here.
Class: Metabolism > Xenobiotics biodegradation and metabolism

Reactions:
Trinitrotoluene => 4-Hydroxylamino-2,6-dinitrotoluene. Trinitrotoluene + 2 NADPH + 2 H+ <=> 4-Hydroxylamino-2,6-dinitrotoluene + 2 NADP+ + H2O (R08014, EC 1.-.-.-). Catalysed by N-ethylmaleimide reductase: C7H62_2451.
Trinitrotoluene => 4-Hydroxylamino-2,6-dinitrotoluene. Trinitrotoluene + 2 NADH + 2 H+ <=> 4-Hydroxylamino-2,6-dinitrotoluene + 2 NAD+ + H2O (R08017, EC 1.-.-.-). Catalysed by N-ethylmaleimide reductase: C7H62_2451.
Trinitrotoluene => 2-Hydroxylamino-4,6-dinitrotoluene. Trinitrotoluene + 2 NADH + 2 H+ <=> 2-Hydroxylamino-4,6-dinitrotoluene + 2 NAD+ + H2O (R08042, EC 1.-.-.-). Catalysed by N-ethylmaleimide reductase: C7H62_2451.
